Organism: Cobetia crustatorum. Proteins placed by automatic annotation (unreviewed entries).

Sub-pathway: GMP from guanine
Step 1 of 1: hypoxanthine phosphoribosyltransferase (EC 2.4.2.8); xanthine phosphoribosyltransferase (EC 2.4.2.22). Genes: gpt (FQP86_08525, A0A558HNF1)
  GMP + diphosphate = guanine + 5-phospho-alpha-D-ribose 1-diphosphate [RHEA:25424]
  IMP + diphosphate = hypoxanthine + 5-phospho-alpha-D-ribose 1-diphosphate [RHEA:17973]
  XMP + diphosphate = xanthine + 5-phospho-alpha-D-ribose 1-diphosphate [RHEA:10800]

Pathway: GMP biosynthesis via salvage pathway (purine metabolism) in Cobetia crustatorum.
